# Cellular respiration > oxidative phosphorylation > NADH dehydrogenase complex > non-core modules > alpha subcomplex > component NDUFA1

Organism: Tripterygium wilfordii
Source: MapMan bin assignment (PLAZA 5.0)

Genes assigned to this bin (2):
- TWI53G0471
- TWI74G1491

Identifier: 2.4.1.4.1.1
Parent bin: Cellular respiration > oxidative phosphorylation > NADH dehydrogenase complex > non-core modules > alpha subcomplex
